A KEGG organism pathway
Organism: Dictyostelium purpureum (cellular slime mold) (Eukaryotes > Protists > Amoebozoa > Dictyostelia)
The steps and any description are KEGG's general ones. This genome's genes are matched to them by orthology.

Reactions
Prostaglandin H2 <=> Prostaglandin D2 (R02266, EC 5.3.99.2). Catalysed by prostaglandin-H2 D-isomerase / glutathione transferase: DICPUDRAFT_34423, DICPUDRAFT_58145, DICPUDRAFT_71962, DICPUDRAFT_73373, DICPUDRAFT_93288.
Leukotriene A4 => Leukotriene B4. Leukotriene A4 + H2O <=> Leukotriene B4 (R03057, EC 3.3.2.6). Catalysed by leukotriene-A4 hydrolase: DICPUDRAFT_50991.

Name of this pathway: Arachidonic acid metabolism - Dictyostelium purpureum (cellular slime mold)
KEGG pathway dpp00590
Class: Metabolism > Lipid metabolism
